Pathway: Two-component system - Dyadobacter endophyticus
KEGG pathway dend02020
Organism: Dyadobacter endophyticus (Prokaryotes > Bacteria > Bacteroidota > Dyadobacter)
Projected from a reference pathway through KEGG orthologs, so not all of it need apply to this organism.
Only part of this genome's gene assignments is listed here.
Class: Environmental Information Processing > Signal transduction

## Interactions and regulation (reference wiring, genes placed by orthology)
Orthophosphate is linked to ACN9ML_23445 [phoR] (relation type not given).

## Genes
ACN9ML_29865: cbb3-type cytochrome c oxidase N-terminal domain-containing protein [K00406]
ACN9ML_04005: pectinesterase family protein [K01051; EC 3.1.1.11]
ACN9ML_02905: glycoside hydrolase family 5 protein [K01179; EC 3.2.1.4]
ACN9ML_11650: glycoside hydrolase family 5 protein [K01179; EC 3.2.1.4]
ACN9ML_17340: glycoside hydrolase family 9 protein [K01179; EC 3.2.1.4]
wecB (ACN9ML_27150): UDP-N-acetylglucosamine 2-epimerase (non-hydrolysing) [K01791; EC 5.1.3.14]
dnaA (ACN9ML_00005): chromosomal replication initiator protein [K02313]
rpoN (ACN9ML_16080): RNA polymerase sigma-54 factor [K03092]
ACN9ML_23445: sensor histidine kinase [K07636; EC 2.7.13.3]
ACN9ML_21090: hemin transport system ATP-binding protein [K09814; EC 7.6.2.-]
ACN9ML_23790: TolC family protein [K12340]
ACN9ML_28845: TolC family protein [K12340]
ACN9ML_19765: GumC family protein [K16692; EC 2.7.10.3]
